DUMP biosynthesis in Roseateles depolymerans

Class: Pyrimidine metabolism. Proteins placed by automatic annotation (unreviewed entries).

Sub-pathway: dUMP from dCTP (dUTP route)
Step 2 of 2: dUTP diphosphatase (EC 3.6.1.23). Genes: dut (RD2015_1904, A0A0U3LE45)
  dUTP + H2O = dUMP + diphosphate + H(+) [RHEA:10248]
